spermidine biosynthesis

Organism: Drosophila melanogaster
Source: FlyCyc (gene list; steps from MetaCyc) (computationally predicted pathway/genome database)

Identifier: BSUBPOLYAMSYN-PWY
Synonyms: arginine degradation to spermidine; spermidine biosynthesis
Pathway class: Spermidine Biosynthesis
Part of: superpathway of polyamine biosynthesis II; superpathway of polyamine biosynthesis I; L-methionine salvage cycle III; L-methionine salvage cycle I (bacteria and plants)
Linked pathways: putrescine -> putrescine biosynthesis I -> putrescine biosynthesis III; S-adenosyl-L-methionine -> S-adenosyl-L-methionine biosynthesis
Expected taxonomic range: Eukaryota; Bacteria; Archaea
References: PMID 4873311, 1409623, 11537482, 9073064, 2185470, 11526206, 11804860, 20675472, 3157043, 14738999

Summary (from the reference record of this pathway):
The polyamines (the most common of which are putrescine, spermidine, and spermine) are a group of positively charged organic polycations that are involved in any biological processes, including binding to nucleic acids, stabilizing membranes, and stimulating several enzymes [PMID 3157043, 4873311, 1409623, 2185470]. While it is clear that polyamines are essential for normal cell growth, we still do not fully understand their specific molecular functions in vivo [PMID 3157043]. putrescine and spermidine are found in all life forms, and spermine is found mostly in eukaryotes.

Putrescine can be formed either directly from L-ornithine by ornithine decarboxylase (ODC) (see putrescine biosynthesis III) or indirectly from L-arginine by arginine decarboxylase (ADC) (see putrescine biosynthesis I and putrescine biosynthesis II). While the ODC pathway was considered the only mammalian pathway for polyamine biosynthesis, recently the presence of the ADC pathway in mammals has been demonstrated [PMID 11804860, 14738999]. In higher plants the presence of both pathways has been known for some time [PMID 11537482]. In bacteria, both pathways are common, and are often found side by side in the same organism [PMID 3157043]. In the hyperthermophilic archaeon Thermococcus kodakarensis KOD1 both this pathway and pathway spermidine biosynthesis III may lead to the synthesis of longer chain polyamines, with the latter pathway being the main route [PMID 20675472].

In Saccharomyces cerevisiae the pathway is realized via the ODC pathway. Spermidine is formed by spermidine synthase which has been characterized through the complementation of a mutant strain (Δspe3). It has been demonstrated that spermidine was absolutely necessary for such mutants to restore wild-type growth and sporulation [PMID 9073064]. The null mutant Δspe3 accumulates putrescine which is an activator of S-adenosylmethionine decarboxylase providing the propylamine moiety necessary to form spermidine [PMID 11526206]. The formed other product of the reaction S-adenosyl 3-(methylthio)propylamine is not only a strong competitive inhibitor for the S-adenosylmethionine decarboxylase but is poisonous for yeast when accumulating in Δspe3 mutants [PMID 9073064].

Spermidine is formed by the addition of a propylamine moiety to putrescine, catalyzed by an aminopropyltransferase termed spermidine synthase. The source of the propylamine group is decarboxylated S-adenosyl-L-methionine (S-adenosyl 3-(methylthio)propylamine) which is produced by the action of the pyruvoyl-containing enzyme S-adenosylmethionine decarboxylase. The other product of the aminopropyltransferase reaction is S-methyl-5'-thioadenosine (MTA), which is recycled back to L-methionine.

Reaction steps:
1. S-adenosyl-L-methionine + H+ => S-adenosyl 3-(methylsulfanyl)propylamine + CO2 (EC 4.1.1.50; SAMDECARB-RXN)
2. putrescine + S-adenosyl 3-(methylsulfanyl)propylamine => H+ + spermidine + S-methyl-5'-thioadenosine (EC 2.5.1.16; SPERMIDINESYN-RXN)

Genes (2): SamDC, SpdS
